Organism: Mus musculus (translated from human by orthology)

Regulation collected from pathway and interaction resources:
Egfr (Epidermal growth factor receptor) activates [this gene product] [PhosphoSite, SIGNOR, iPTMnet; PMID 22198508]
Fgr (Tyrosine-protein kinase Fgr) activates [this gene product] [SIGNOR; PMID 22198508]
Fyn (Tyrosine-protein kinase Fyn) activates [this gene product] [SIGNOR; PMID 22198508]
Lyn (Tyrosine-protein kinase Lyn) activates [this gene product] [SIGNOR; PMID 22198508]
Src (Proto-oncogene tyrosine-protein kinase Src) activates [this gene product] [PhosphoSite, SIGNOR, iPTMnet; PMID 22198508]
Ar (Androgen receptor) regulates transcription of [this gene product] [HTRIdb; PMID 20610535]
E2f4 (Transcription factor E2F4) regulates transcription of [this gene product] [HTRIdb; PMID 17531812]
Foxa1 (Hepatocyte nuclear factor 3-alpha) regulates transcription of [this gene product] [HOCOMOCO, PAZAR, DoRothEA confidence C; PMID 21572391]
Phosphorylation at Tyr108 by Fgr [SIGNOR; PMID 22198508]; Lyn [SIGNOR; PMID 22198508]; Fyn [SIGNOR; PMID 22198508]; Src [PhosphoSite, SIGNOR; PMID 22198508]
Phosphorylation at Tyr136 by Egfr [PhosphoSite, SIGNOR; PMID 22198508]
Binding partners, no direction known: [this gene product] [HINT, HPRD; PMID 14980207, 17187064, 34997220]; Kcnip1 [HINT, Lit-BM-17; PMID 17187064, 34997220]; Kcnip2 [HINT, HPRD; PMID 34997220, 12928444]

Target: Kcnd3
Identifier: Q9Z0V1
Protein name: A-type voltage-gated potassium channel KCND3